Organism: Inquilinus limosus. Proteins placed by automatic annotation (unreviewed entries).

Sub-pathway: (S)-allantoin from urate
Step 3 of 3: 2-oxo-4-hydroxy-4-carboxy-5-ureidoimidazoline decarboxylase (EC 4.1.1.97). Genes: BWR60_04730 (A0A211ZTA0)
  5-hydroxy-2-oxo-4-ureido-2,5-dihydro-1H-imidazole-5-carboxylate + H(+) = (S)-allantoin + CO2 [RHEA:26301]

Pathway: urate degradation (purine metabolism) in Inquilinus limosus.
